Protein lipoylation via endogenous pathway in Aeromonas cavernicola

Class: Protein modification. Proteins placed by automatic annotation (unreviewed entries).

Sub-pathway: protein N(6)-(lipoyl)lysine from octanoyl-[acyl-carrier-protein]
Step 1 of 2: lipoyl(octanoyl) transferase (EC 2.3.1.181). Genes: lipB (CUC53_08695, A0A2H9U559)
  octanoyl-[ACP] + L-lysyl-[protein] = N(6)-octanoyl-L-lysyl-[protein] + holo-[ACP] + H(+) [RHEA:17665]
Step 2 of 2: lipoyl synthase (EC 2.8.1.8). Genes: lipA (CUC53_08690, A0A2H9U564)
  [[Fe-S] cluster scaffold protein carrying a second [4Fe-4S](2+) cluster] + N(6)-octanoyl-L-lysyl-[protein] + 2 oxidized [2Fe-2S]-[ferredoxin] + 2 S-adenosyl-L-methionine + 4 H(+) = [[Fe-S] cluster scaffold protein] + N(6)-[(R)-dihydrolipoyl]-L-lysyl-[protein] + 4 Fe(3+) + 2 hydrogen sulfide + 2 5'-deoxyadenosine + 2 L-methionine + 2 reduced [2Fe-2S]-[ferredoxin] [RHEA:16585]
